# Transcriptional misregulation in cancer - Theropithecus gelada (gelada)
KEGG pathway tge05202
Organism: Theropithecus gelada (gelada) (Eukaryotes > Animals > Mammals > Primates)
Derived from the reference map by orthology, which does not show that the pathway is active here.
Class: Human Diseases > Cancer: overview

Interactions and regulation (reference wiring, genes placed by orthology):
  SP1 binds ZBTB17.
  CEBPA induces expression of PER2.
  LYL1 binds TCF3.
  SPI1 induces expression of CD14, ITGAM and FCGR1A.
  RXRA/RXRB/RXRG binds PPARG.
  SIN3A binds NCOR1.
  NFKBIZ binds NFKB1/RELA.

Genes:
  HPGD (112624735): 15-hydroxyprostaglandin dehydrogenase [NAD(+)] isoform X1 [K00069; EC 1.1.1.141]
  FUT8 (112628750): alpha-(1,6)-fucosyltransferase isoform X1 [K00717; EC 2.4.1.68]
  ELANE (112612320): neutrophil elastase [K01327; EC 3.4.21.37]
  PLAT (112629712): tissue-type plasminogen activator isoform X1 [K01343; EC 3.4.21.68]
  PLAU (112631372): urokinase-type plasminogen activator [K01348; EC 3.4.21.73]
  GZMB (112628753): granzyme B isoform X1 [K01353; EC 3.4.21.79]
  MMP3 (112607314): stromelysin-1 [K01394; EC 3.4.24.17]
  MMP9 (112632530): matrix metalloproteinase-9 [K01403; EC 3.4.24.35]
  WNT16 (112620719): protein Wnt-16 isoform X1 [K01558]
  BAX (112613606): apoptosis regulator BAX isoform X1 [K02159]
  BCL2A1 (112627802): bcl-2-related protein A1 isoform X1 [K02162]
  CDK9 (112608285): cyclin-dependent kinase 9 [K02211; EC 2.7.11.22, 2.7.11.23]
  NFKB1 (112624752): nuclear factor NF-kappa-B p105 subunit isoform X1 [K02580]
  NGFR (112609431): tumor necrosis factor receptor superfamily member 16 isoform X1 [K02583]
  PER2 (112636139): period circadian protein homolog 2 isoform X1 [K02633]
  CD40 (112633025): tumor necrosis factor receptor superfamily member 5 isoform X1 [K03160]
  TRAF1 (112608030): TNF receptor-associated factor 1 isoform X1 [K03172]
  NTRK1 (112607006): high affinity nerve growth factor receptor isoform X1 [K03176; EC 2.7.10.1]
  ETV7 (112622226): transcription factor ETV7 isoform X1 [K03211]
  ETV6 (112634657): transcription factor ETV6 [K03211]
  POLK (112625894): DNA polymerase kappa [K03511; EC 2.7.7.7]
  PDGFA (112620011): platelet-derived growth factor subunit A [K04359]
  ELK4 (112628044): ETS domain-containing protein Elk-4 [K04376]
  MYC (112630275): myc proto-oncogene protein [K04377]
  IL1R2 (112604767): interleukin-1 receptor type 2 [K04387]
  TGFBR2 (112618545): TGF-beta receptor type-2 isoform X1 [K04388; EC 2.7.11.30]
  CD14 (112626119): monocyte differentiation antigen CD14 isoform X1 [K04391]
  GADD45G (112608708): growth arrest and DNA damage-inducible protein GADD45 gamma [K04402]
  GADD45A (112611273): growth arrest and DNA damage-inducible protein GADD45 alpha isoform X1 [K04402]
  GADD45B (112612483): growth arrest and DNA damage-inducible protein GADD45 beta isoform X1 [K04402]
  TP53 (112610199): cellular tumor antigen p53 isoform X1 [K04451]
  DDIT3 (112634041): DNA damage-inducible transcript 3 protein isoform X1 [K04452]
  MAX (112628931): protein max isoform X1 [K04453]
  MEF2C (112625783): myocyte-specific enhancer factor 2C isoform X1 [K04454]
  BCL2L1 (112632856): bcl-2-like protein 1 isoform X1 [K04570]
  NCOR1 (112609887): nuclear receptor co-repressor 1 [K04650]
  SMAD1 (112624838): mothers against decapentaplegic homolog 1 [K04676]
  SP1 (112634626): transcription factor Sp1 isoform X1 [K04684]
  ATM (112606480): serine-protein kinase ATM isoform X1 [K04728; EC 2.7.11.1]
  RELA (112605794): transcription factor p65 isoform X1 [K04735]
  IL3 (112626632): interleukin-3 [K04736]
  IL2RB (112633515): interleukin-2 receptor subunit beta isoform X1 [K05069]
  IGF1R (112628505): insulin-like growth factor 1 receptor isoform X1 [K05087; EC 2.7.10.1]
  CSF1R (112625968): macrophage colony-stimulating factor 1 receptor [K05090; EC 2.7.10.1]
  FLT3 (112610848): receptor-type tyrosine-protein kinase FLT3 isoform X1 [K05092; EC 2.7.10.1]
  FLT1 (112610885): vascular endothelial growth factor receptor 1 isoform X1 [K05096; EC 2.7.10.1]
  MET (112620574): hepatocyte growth factor receptor isoform X1 [K05099; EC 2.7.10.1]
  GRIA3 (112616360): glutamate receptor 3 [K05199]
  DEFA4 (112630579): LOW QUALITY PROTEIN: neutrophil defensin 4 [K05230]
  IL6 (112621592): interleukin-6 isoform X1 [K05405]
  CD86 (112618619): T-lymphocyte activation antigen CD86 isoform X1 [K05413]
  CSF2 (112626456): granulocyte-macrophage colony-stimulating factor [K05427]
  IGF1 (112635504): insulin-like growth factor I isoform X1 [K05459]
  PTK2 (112630666): focal adhesion kinase 1 isoform X1 [K05725; EC 2.7.10.2]
  PTCRA (112623074): pre T-cell antigen receptor alpha [K06056]
  HDAC1 (112612633): histone deacetylase 1 [K06067; EC 3.5.1.98]
  HDAC2 (112622370): histone deacetylase 2 isoform X1 [K06067; EC 3.5.1.98]
  ITGAM (112614145): integrin alpha-M isoform X1 [K06461]
  FCGR1A (112618558): high affinity immunoglobulin gamma Fc receptor I [K06498]
  PROM1 (112624859): prominin 1 [K06532]
  TSPAN7 (112615364): tetraspanin-7 [K06571]
  ITGB7 (112634533): integrin beta-7 [K06590]
  CDKN2C (112626379): cyclin-dependent kinase 4 inhibitor C [K06622]
  CDKN1B (112634261): cyclin-dependent kinase inhibitor 1B isoform X1 [K06624]
  CDKN1A (112623750): cyclin-dependent kinase inhibitor 1 isoform X1 [K06625]
  CCNA1 (112610798): cyclin-A1 isoform X1 [K06627]
  CCNA2 (112624452): cyclin-A2 [K06627]
  MDM2 (112634274): E3 ubiquitin-protein ligase Mdm2 isoform X1 [K06643; EC 2.3.2.27]
  FOXO1 (112610863): forkhead box protein O1 [K07201]
  HHEX (112631611): hematopoietically-expressed homeobox protein HHEX [K08024]
  RUNX1 (112620453): runt-related transcription factor 1 isoform X1 [K08367]
  RXRA (112608151): retinoic acid receptor RXR-alpha isoform X1 [K08524]
  RXRB (112622109): retinoic acid receptor RXR-beta isoform X1 [K08525]
  RXRG (112629339): retinoic acid receptor RXR-gamma isoform X1 [K08526]
  RARA (112609757): retinoic acid receptor alpha isoform X1 [K08527]
  PPARG (112619480): peroxisome proliferator-activated receptor gamma isoform X1 [K08530]
  NR4A3 (112608679): nuclear receptor subfamily 4 group A member 3 isoform X1 [K08559]
  CDK14 (112620222): cyclin-dependent kinase 14 isoform X1 [K08821; EC 2.7.11.22]
  BMP2K (112624563): BMP-2-inducible protein kinase [K08854; EC 2.7.11.1]
  MAF (112617848): transcription factor Maf [K09035]
  ATF1 (112635434): cyclic AMP-dependent transcription factor ATF-1 [K09053]
  CEBPA (112613494): CCAAT/enhancer-binding protein alpha [K09055]
  TCF3 (112612625): transcription factor E2-alpha isoform X1 [K09063]
  TFE3 (112616010): transcription factor E3 isoform X1 [K09105]
  MYCN (112604615): N-myc proto-oncogene protein [K09109]
  KMT2A (112606639): histone-lysine N-methyltransferase 2A isoform X1 [K09186; EC 2.1.1.354]
  WT1 (112606192): Wilms tumor protein isoform X1 [K09234]
  REL (112604661): proto-oncogene c-Rel [K09254]
  RUNX2 (112623412): runt-related transcription factor 2 isoform X1 [K09278]
  HMGA2 (112635125): high mobility group protein HMGI-C isoform X1 [K09283]
  PAX8 (112604698): paired box protein Pax-8 isoform X1 [K09293]
  ZEB1 (112631278): zinc finger E-box-binding homeobox 1 isoform X1 [K09299]
  TLX1 (112631741): T-cell leukemia homeobox protein 1 isoform X1 [K09340]
  PBX1 (112620982): pre-B-cell leukemia transcription factor 1 isoform X1 [K09355]
  PAX7 (112634182): paired box protein Pax-7 isoform X1 [K09381]
  PAX3 (112636179): paired box protein Pax-3 isoform X1 [K09381]
  PAX5 (112608577): paired box protein Pax-5 isoform X1 [K09383]
  ETV1 (112620722): ETS translocation variant 1 isoform X1 [K09431]
  112617313: transcriptional regulator ERG [K09435]
  112617356: transcriptional regulator ERG [K09435]
  ERG (112620620): transcriptional regulator ERG [K09435]
  FLI1 (112606786): Friend leukemia integration 1 transcription factor isoform X1 [K09436]
  FEV (112636490): protein FEV [K09437]
  SPI1 (112606342): transcription factor PU.1 isoform X1 [K09438]
  MITF (112618707): microphthalmia-associated transcription factor isoform X1 [K09455]
  TMPRSS2 (112621363): transmembrane protease serine 2 isoform X1 [K09633; EC 3.4.21.122]
  CXCL8 (112624478): interleukin-8 [K10030]
  CEBPB (112633648): CCAAT/enhancer-binding protein beta [K10048]
  CEBPE (112629227): CCAAT/enhancer-binding protein epsilon [K10051]
  RUNX1T1 (112630239): LOW QUALITY PROTEIN: protein CBFA2T1 [K10053]
  PML (112627469): protein PML isoform X1 [K10054; EC 2.3.2.-]
  ZBTB16 (112606913): zinc finger and BTB domain-containing protein 16 [K10055]
  JUP (112609173): junction plakoglobin [K10056]
  IGFBP3 (112620335): insulin-like growth factor-binding protein 3 isoform X1 [K10138]
  DDB2 (112606094): DNA damage-binding protein 2 isoform X1 [K10140]
  CCND2 (112634321): G1/S-specific cyclin-D2 [K10151]
  ZBTB17 (112618957): zinc finger and BTB domain-containing protein 17 isoform X1 [K10500]
  112620195: T-cell receptor beta chain V region [K10785]
  112620205: T-cell receptor beta chain V region [K10785]
  112621713: T-cell receptor beta chain V region [K10785]
  112621718: T-cell receptor beta chain V region [K10785]
  MPO (112609921): myeloperoxidase [K10789; EC 1.11.2.2]
  112604977: histone H3.3-like [K11253]
  H3-3B (112609118): histone H3.3 [K11253]
  112609897: histone H3 [K11253]
  H3-3A (112613961): histone H3.3 isoform X1 [K11253]
  112617105: histone H3.3-like [K11253]
  112618776: histone H3 [K11253]
  112622100: histone H3.3-like [K11253]
  112623108: histone H3.1 [K11253]
  H4C4 (112623623): uncharacterized protein LOC112623623 [K11253]
  112624746: histone H3.3-like [K11253]
  112632064: histone H3.3-like [K11253]
  NSD2 (112624208): histone-lysine N-methyltransferase NSD2 isoform X1 [K11424; EC 2.1.1.357]
  DOT1L (112612802): histone-lysine N-methyltransferase, H3 lysine-79 specific [K11427; EC 2.1.1.360]
  KDM6A (112615322): lysine-specific demethylase 6A isoform X1 [K11447; EC 1.14.11.68]
  JMJD1C (112630976): jumonji domain-containing protein 1C [K11449; EC 1.14.11.-]
  BMI1 (112631093): polycomb complex protein BMI-1 [K11459]
  SIN3A (112627683): paired amphipathic helix protein Sin3a [K11644]
  DDX5 (112609675): probable ATP-dependent RNA helicase DDX5 isoform X1 [K12823; EC 5.6.2.7]
  FUS (112613693): RNA-binding protein FUS isoform X1 [K13098]
  PRCC (112630979): proline-rich protein PRCC isoform X1 [K13105]
  EWSR1 (112632952): RNA-binding protein EWS isoform X1 [K13209]
  BAK1 (112622824): bcl-2 homologous antagonist/killer isoform X1 [K14021]
  NFKBIZ (112619283): NF-kappa-B inhibitor zeta isoform X1 [K14242]
  TAF15 (112609073): transcription initiation factor TFIID subunit 15 [K14651]
  MEN1 (112606904): menin [K14970]
  AFF1 (112624496): AF4/FMR2 family member 1 [K15184]
  MLLT3 (112608344): YEATS domain-containing protein 1/3 [K15187]
  MLLT1 (112613044): YEATS domain-containing protein 1/3 [K15187]
  CCNT1 (112635344): cyclin T [K15188]
  CCNT2 (112636415): cyclin T [K15188]
  SLC45A3 (112628038): solute carrier family 45 member 3 [K15379]
  ARNT2 (112627610): aryl hydrocarbon receptor nuclear translocator 2 [K15589]
  ETV4 (112609071): ETS translocation variant 4 isoform X1 [K15592]
  ETV5 (112618774): ETS translocation variant 5 isoform X1 [K15593]
  LYL1 (112612809): protein lyl-1 [K15604]
  KLF3 (112624853): Krueppel-like factor 3 [K15605]
  TLX3 (112626588): T-cell leukemia homeobox protein 3 [K15607]
  PBX3 (112608404): pre-B-cell leukemia transcription factor 3 isoform X1 [K15610]
  LMO2 (112606170): rhombotin-2 [K15612]
  MEIS1 (112604911): homeobox protein Meis1 isoform X1 [K15613]
  SIX1 (112629390): homeobox protein SIX1 [K15614]
  SIX4 (112628907): homeobox protein SIX4 isoform X1 [K15615]
  EYA1 (112629946): eyes absent homolog 1 isoform X1 [K15616; EC 3.1.3.48]
  LDB1 (112631899): LIM domain-binding protein 1 isoform X1 [K15617]
  BCL6 (112618695): B-cell lymphoma 6 protein isoform X1 [K15618]
  SPINT1 (112627932): kunitz-type protease inhibitor 1 isoform X1 [K15619]
  BAIAP3 (112613793): BAI1-associated protein 3 [K15621]
  MLF1 (112618481): myeloid leukemia factor 1 [K15622]
  SS18 (112611359): protein SSXT [K15623]
  SS18L1 (112633062): protein SSXT [K15623]
  NUPR1 (112614490): nuclear protein 1 isoform X1 [K15626]
  ASPSCR1 (112609992): tether containing UBX domain for GLUT4 [K15627]
  BIRC2 (112605791): baculoviral IAP repeat-containing protein 2 isoform X1 [K16060]
  BIRC3 (112605792): baculoviral IAP repeat-containing protein 3 [K16060]
  HOXA10 (112621301): homeobox protein Hox-A10 [K17443]
  ID2 (112604587): DNA-binding protein inhibitor ID-2 isoform X1 [K17693]
  DUSP6 (112634159): dual specificity protein phosphatase 6 isoform X1 [K21946; EC 3.1.3.16, 3.1.3.48]
  HOXA9 (112621302): homeobox protein Hox-A9 [K21950]
  HOXA11 (112620742): homeobox protein Hox-A11 [K21951]
  BCL11B (112628672): B-cell lymphoma/leukemia 11B isoform X1 [K22046]
